Organism: Lotus japonicus
Source: MapMan bin assignment (PLAZA 5.0)

Genes assigned to this bin (1):
- Lj1g0019544

MapMan bin: RNA processing > organelle machinery > pre-mRNA splicing > plastidial RNA splicing > group-II intron splicing > splicing factor (CRS1)
Identifier: 16.11.4.1.1.8
Parent bin: RNA processing > organelle machinery > pre-mRNA splicing > plastidial RNA splicing > group-II intron splicing
